Streptomyces sp. WAC00303

Carbohydrate-active enzymes of this genome, by CAZy family (locus or protein name [GenBank protein]).
Taxonomy ID: 2933779
Lineage: cellular organisms; Bacteria; Bacillati; Actinomycetota; Actinomycetes; Kitasatosporales; Streptomycetaceae; Streptomyces; unclassified Streptomyces
Glycoside Hydrolases (GH) in 109 proteins; GlycosylTransferases (GT) in 70 proteins; Polysaccharide Lyases (PL) in 11 proteins; Carbohydrate Esterases (CE) in 12 proteins; Auxiliary Activitys (AA) in 5 proteins; Carbohydrate-Binding Modules (CBM) in 51 proteins

GH1 (7): MWG59_35700 [UPT46265.1]; MWG59_31000 [UPT45432.1]; MWG59_27965 [UPT44895.1]; MWG59_34915 [UPT46125.1]; MWG59_21010 [UPT43664.1]; MWG59_25520 [UPT44453.1]; MWG59_12245 [UPT42130.1]
GH2 (1): MWG59_01930 [UPT40285.1]
GH2+CBM42 (1): MWG59_01920 [UPT40283.1]
GH3 (3): MWG59_26340 [UPT44603.1]; MWG59_21470 [UPT43743.1]; MWG59_11930 [UPT42073.1]
GH4 (2): MWG59_33280 [UPT45839.1]; MWG59_11500 [UPT42003.1]
GH5 (2): MWG59_26590 [UPT44646.1]; MWG59_31500 [UPT45519.1]
GH6 (2): MWG59_27165 [UPT44752.1]; MWG59_12455 [UPT46973.1]
GH6+CBM3 (1): MWG59_38330 [UPT47299.1]
GH10 (1): MWG59_38660 [UPT46775.1]
GH13 (7): MWG59_00365 [UPT40003.1]; MWG59_25640 (fragment) [UPT44476.1]; MWG59_27290 (TreS) [UPT44777.1]; MWG59_27295 [UPT44778.1]; MWG59_31030 (TreY) [UPT45436.1]; MWG59_25650 [UPT44478.1]; MWG59_08915 [UPT41533.1]
GH13+CBM20 (1): MWG59_08905 [UPT41531.1]
GH13+CBM41+CBM41+CBM48+GH13 (1): MWG59_08900 (PulA) [UPT41530.1]
GH15 (2): MWG59_06920 [UPT41169.1]; MWG59_06600 [UPT46919.1]
GH16 (2): MWG59_02450 [UPT40379.1]; MWG59_12100 [UPT46969.1]
GH18 (3): MWG59_01195 [UPT40151.1]; MWG59_25360 [UPT44427.1]; MWG59_04675 [UPT40766.1]
GH18+CBM5 (1): MWG59_04770 [UPT40785.1]
GH20 (2): MWG59_24060 [UPT44200.1]; MWG59_13065 [UPT42273.1]
GH23 (2): MWG59_16685 [UPT47034.1]; MWG59_18575 [UPT43216.1]
GH25 (5): MWG59_01040 [UPT40125.1]; MWG59_36600 (fragment) [UPT46424.1]; MWG59_26670 [UPT44659.1]; MWG59_11810 [UPT42053.1]; MWG59_36590 [UPT46422.1]
GH29 (2): MWG59_03045 [UPT40484.1]; MWG59_31005 (fragment) [UPT45433.1]
GH30+CBM13 (1): MWG59_38215 [UPT46701.1]
GH31 (1): MWG59_04490 [UPT40733.1]
GH31+CBM51 (1): MWG59_05925 [UPT40992.1]
GH32 (1): MWG59_01715 [UPT40245.1]
GH33 (1): MWG59_02815 [UPT40440.1]
GH35 (1): MWG59_07765 [UPT41319.1]
GH36 (1): MWG59_35685 [UPT46262.1]
GH43+CBM91 (1): MWG59_37610 [UPT46598.1]
GH46 (1): MWG59_31695 [UPT45549.1]
GH55 (1): MWG59_25655 [UPT44479.1]
GH64 (1): MWG59_28135 [UPT47187.1]
GH65 (1): MWG59_00935 [UPT40107.1]
GH65+CBM32 (1): MWG59_25345 [UPT44424.1]
GH75 (1): MWG59_32015 [UPT45609.1]
GH77 (1): MWG59_11450 (MalQ) [UPT41993.1]
GH78 (1): MWG59_35840 [UPT46292.1]
GH81 (1): MWG59_21030 [UPT47090.1]
GH84+CBM32 (1): MWG59_11465 [UPT41996.1]
GH92 (1): MWG59_30600 [UPT45364.1]
GH99+CBM6 (1): MWG59_09945 [UPT41718.1]
GH101+CBM51 (1): MWG59_28140 [UPT44925.1]
GH109 (1): MWG59_03535 [UPT40563.1]
GH114 (1): MWG59_00345 [UPT39999.1]
GH154 (1): MWG59_34175 [UPT45996.1]
GH158+CBM32 (1): MWG59_34895 [UPT46121.1]
GH171 (1): MWG59_06145 [UPT41034.1]
GH178 (1): MWG59_09415 [UPT41626.1]
GH183 (1): MWG59_04245 [UPT40688.1]
GH184 (2): MWG59_25730 [UPT44491.1]; MWG59_28130 [UPT44924.1]
GH193 (1): MWG59_25515 [UPT44452.1]
GHnc (10): MWG59_00585 [UPT40042.1]; MWG59_21480 [UPT43745.1]; MWG59_35965 [UPT46311.1]; MWG59_24955 [UPT44349.1]; MWG59_33455 [UPT45869.1]; MWG59_32845 [UPT45756.1]; MWG59_14285 [UPT46998.1]; MWG59_06780 [UPT41141.1]; MWG59_07625 [UPT41299.1]; MWG59_31455 [UPT45512.1]
GHnc+CBM50 (3): MWG59_34955 [UPT46132.1]; MWG59_13905 [UPT42418.1]; MWG59_13900 [UPT42417.1]
GT1 (9): MWG59_30675 [UPT45377.1]; MWG59_22135 [UPT43858.1]; MWG59_30400 [UPT45331.1]; MWG59_30390 [UPT45329.1]; MWG59_31075 (MgT) [UPT45445.1]; MWG59_33210 [UPT47240.1]; MWG59_30385 [UPT45328.1]; MWG59_30405 [UPT45332.1]; MWG59_25235 [UPT44403.1]
GT2 (20): MWG59_02055 [UPT40309.1]; MWG59_01365 [UPT40182.1]; MWG59_24205 [UPT44225.1]; MWG59_11115 [UPT41935.1]; MWG59_13300 [UPT42313.1]; MWG59_27155 [UPT44750.1]; MWG59_13565 [UPT42358.1]; MWG59_26270 [UPT47163.1]; MWG59_25400 [UPT44433.1]; MWG59_17635 [UPT43049.1]; MWG59_24170 [UPT44218.1]; MWG59_30065 [UPT45269.1]; MWG59_13260 [UPT42306.1]; MWG59_11055 [UPT41923.1]; MWG59_13280 [UPT42310.1]; MWG59_12445 [UPT42161.1]; MWG59_13275 [UPT42309.1]; MWG59_12095 [UPT42103.1]; MWG59_04650 [UPT40761.1]; MWG59_26295 [UPT44595.1]
GT4 (20): MWG59_02580 (fragment) [UPT40401.1]; MWG59_02590 [UPT40403.1]; MWG59_14760 [UPT42567.1]; MWG59_05115 [UPT40847.1]; MWG59_06625 (fragment) [UPT41118.1]; MWG59_16275 (MshA) [UPT42830.1]; MWG59_09425 [UPT41628.1]; MWG59_13265 [UPT42307.1]; MWG59_26305 [UPT44597.1]; MWG59_06620 (fragment) [UPT46920.1]; MWG59_36000 [UPT46317.1]; MWG59_11105 [UPT41933.1]; MWG59_30035 [UPT45264.1]; MWG59_08465 [UPT41447.1]; MWG59_36030 [UPT46320.1]; MWG59_28595 [UPT45001.1]; MWG59_06480 [UPT41093.1]; MWG59_11095 [UPT41931.1]; MWG59_25960 [UPT44534.1]; MWG59_30060 [UPT45268.1]
GT20 (1): MWG59_20890 [UPT43645.1]
GT28 (1): MWG59_08205 (MurG) [UPT41399.1]
GT35 (1): MWG59_27300 (GlgP) (fragment) [UPT44779.1]
GT39 (1): MWG59_14330 [UPT42492.1]
GT51 (4): MWG59_18145 [UPT43137.1]; MWG59_25005 [UPT44359.1]; MWG59_12785 [UPT42220.1]; MWG59_20530 [UPT43579.1]
GT75 (1): MWG59_22150 [UPT47105.1]
GT81 (1): MWG59_20895 [UPT47085.1]
GT87 (1): MWG59_09540 [UPT41648.1]
GT119 (4): MWG59_08210 (FtsW) [UPT41400.1]; MWG59_11170 (RodA) [UPT41944.1]; MWG59_18830 [UPT43265.1]; MWG59_26770 [UPT44678.1]
GTnc (5): MWG59_13505 [UPT46984.1]; MWG59_09225 [UPT41591.1]; MWG59_35585 [UPT46242.1]; MWG59_24910 [UPT44343.1]; MWG59_33770 [UPT47246.1]
PL1 (2): MWG59_37595 [UPT46596.1]; MWG59_37585 [UPT46595.1]
PL6 (1): MWG59_03050 [UPT40485.1]
PL8 (2): MWG59_00770 [UPT40076.1]; MWG59_37200 [UPT46523.1]
PL17 (1): MWG59_00745 [UPT40071.1]
PL31 (1): MWG59_07595 [UPT41293.1]
PL41 (1): MWG59_00760 [UPT40074.1]
PL42 (1): MWG59_34450 [UPT46039.1]
PLnc (2): MWG59_00750 (fragment) [UPT40072.1]; MWG59_16265 [UPT42828.1]
CE4 (3): MWG59_35115 [UPT46160.1]; MWG59_26665 [UPT47171.1]; MWG59_19630 [UPT43410.1]
CE4+GT2 (1): MWG59_13170 [UPT42293.1]
CE7 (2): MWG59_02820 [UPT40441.1]; MWG59_00775 [UPT46856.1]
CE8 (1): MWG59_37590 [UPT47288.1]
CE9 (1): MWG59_15840 (NagA) [UPT42752.1]
CE14 (4): MWG59_25625 (MshB) [UPT44474.1]; MWG59_22055 [UPT43842.1]; MWG59_24655 (McA) [UPT44300.1]; MWG59_03165 [UPT40504.1]
AA10 (5): MWG59_00505 [UPT40029.1]; MWG59_12235 [UPT42128.1]; MWG59_22710 [UPT43958.1]; MWG59_06320 [UPT41065.1]; MWG59_12420 [UPT42159.1]
CBM2+GH18 (1): MWG59_26990 [UPT44719.1]
CBM5+GH19 (2): MWG59_20050 [UPT43490.1]; MWG59_20045 [UPT43489.1]
CBM6 (3): MWG59_09950 [UPT41719.1]; MWG59_34030 [UPT45974.1]; MWG59_32775 [UPT45743.1]
CBM11+GH3 (1): MWG59_27970 [UPT44896.1]
CBM12 (2): MWG59_15815 [UPT42748.1]; MWG59_15810 [UPT47024.1]
CBM13 (4): MWG59_01910 (fragment) [UPT40281.1]; MWG59_25025 [UPT44363.1]; MWG59_32705 [UPT45729.1]; MWG59_03295 [UPT40523.1]
CBM16 (1): MWG59_28700 (fragment) [UPT45021.1]
CBM16+GH18 (2): MWG59_24800 [UPT47146.1]; MWG59_28715 [UPT45024.1]
CBM25+CBM25+GH13 (1): MWG59_01865 [UPT40273.1]
CBM32 (2): MWG59_35680 [UPT46261.1]; MWG59_36480 [UPT47278.1]
CBM32+CBM32+CBM32+GH87 (1): MWG59_01805 [UPT40263.1]
CBM32+CBM32+GH16 (1): MWG59_01245 [UPT40159.1]
CBM32+GH55 (1): MWG59_01250 [UPT40160.1]
CBM32+GH87 (1): MWG59_36255 [UPT46363.1]
CBM35 (2): MWG59_38395 [UPT46734.1]; MWG59_15850 [UPT42753.1]
CBM48+GH13 (4): MWG59_27365 (GlgX) [UPT44791.1]; MWG59_31035 (GlgX) [UPT45437.1]; MWG59_27280 (GlgB) [UPT44775.1]; MWG59_30995 (TreZ) [UPT45431.1]
CBM50 (3): MWG59_17365 [UPT43003.1]; MWG59_27495 [UPT44814.1]; MWG59_33845 [UPT45940.1]
CBM50+GHnc (1): MWG59_36235 [UPT46359.1]
CBM66+CBM66+GH32+CBM66 (1): MWG59_01705 [UPT40244.1]